# Carbapenem biosynthesis - Streptomyces gardneri
KEGG pathway sgx00332
Organism: Streptomyces gardneri (Prokaryotes > Bacteria > Actinomycetota > Streptomyces)
Projected from a reference pathway through KEGG orthologs, so not all of it need apply to this organism.
Class: Metabolism > Biosynthesis of other secondary metabolites

Reactions:
* L-Glutamate => L-Glutamyl 5-phosphate. ATP + L-Glutamate <=> ADP + L-Glutamyl 5-phosphate (R00239, EC 2.7.2.11). Catalysed by glutamate 5-kinase: H4W23_13975.
* L-Glutamyl 5-phosphate => L-Glutamate 5-semialdehyde. L-Glutamate 5-semialdehyde + Orthophosphate + NADP+ <=> L-Glutamyl 5-phosphate + NADPH + H+ (R03313, EC 1.2.1.41). Catalysed by glutamate-5-semialdehyde dehydrogenase: H4W23_13965.
